# Secondary metabolism > phenolics > p-coumaroyl-CoA biosynthesis > phenylalanine ammonia lyase activity

Organism: Trifolium pratense
Source: MapMan bin assignment (PLAZA 5.0)

Secondary metabolism > phenolics > p-coumaroyl-CoA biosynthesis > phenylalanine ammonia lyase activity > phenylalanine ammonia lyase (PAL) (8):
TPR.G11622, TPR.G16033, TPR.G16058, TPR.G16065, TPR.G1967, TPR.G35217, TPR.G35895, TPR.G9372

Secondary metabolism > phenolics > p-coumaroyl-CoA biosynthesis > phenylalanine ammonia lyase activity > substrate adaptor of regulatory SCF ubiquitin ligase (KFB-PAL) (1):
- TPR.G24397

Secondary metabolism > phenolics > p-coumaroyl-CoA biosynthesis > phenylalanine ammonia lyase activity > substrate adaptor of regulatory SCF ubiquitin ligase (SAGL1) (2):
TPR.G11822, TPR.G10728

Identifier: 9.2.1.1
Parent bin: Secondary metabolism > phenolics > p-coumaroyl-CoA biosynthesis
Child terms with annotated genes: Secondary metabolism > phenolics > p-coumaroyl-CoA biosynthesis > phenylalanine ammonia lyase activity > phenylalanine ammonia lyase (PAL) (8); Secondary metabolism > phenolics > p-coumaroyl-CoA biosynthesis > phenylalanine ammonia lyase activity > substrate adaptor of regulatory SCF ubiquitin ligase (KFB-PAL) (1); Secondary metabolism > phenolics > p-coumaroyl-CoA biosynthesis > phenylalanine ammonia lyase activity > substrate adaptor of regulatory SCF ubiquitin ligase (SAGL1) (2)
